Organism: Colletotrichum graminicola M1.001. Proteins placed by automatic annotation (unreviewed entries).

Sub-pathway: L-cysteine from L-homocysteine and L-serine
Step 1 of 2: cystathionine beta-synthase (EC 4.2.1.22). Genes: GLRG_08028 (E3QPV7)
  L-homocysteine + L-serine = L,L-cystathionine + H2O [RHEA:10112]

Pathway: L-cysteine biosynthesis (amino-acid biosynthesis) in Colletotrichum graminicola M1.001.
